Styrene degradation - Algirhabdus cladophorae
KEGG pathway acld00643
Organism: Algirhabdus cladophorae (Prokaryotes > Bacteria > Alphaproteobacteria > Algirhabdus)
Projected from a reference pathway through KEGG orthologs, so not all of it need apply to this organism.
Only part of this genome's gene assignments is listed here.
Class: Metabolism > Xenobiotics biodegradation and metabolism

## Reactions
Homogentisate => 4-Maleylacetoacetate. Homogentisate + Oxygen <=> 4-Maleylacetoacetate (R02519, EC 1.13.11.5). Catalysed by homogentisate 1,2-dioxygenase: hmgA (ACIRQ6_02440), hmgA (ACIRQ6_14570).
4-Maleylacetoacetate <=> 4-Fumarylacetoacetate (R03181, EC 5.2.1.2). Catalysed by maleylacetoacetate isomerase: maiA (ACIRQ6_02445).
4-Fumarylacetoacetate => Fumarate + Acetoacetate. Acetoacetate + Fumarate <=> 4-Fumarylacetoacetate + H2O (R01364, EC 3.7.1.2). Catalysed by fumarylacetoacetase: fahA (ACIRQ6_02450), fahA (ACIRQ6_14565).
3-Vinylcatechol => 2-Hydroxy-6-oxoocta-2,4,7-trienoate. 3-Vinylcatechol + Oxygen <=> 2-Hydroxy-6-oxoocta-2,4,7-trienoate (R05404, EC 1.13.11.2). Catalysed by catechol 2,3-dioxygenase: ACIRQ6_14025.
